Organism: Panicum hallii
Source: MapMan bin assignment (PLAZA 5.0)

Genes assigned to this bin (7):
Pahal.1G362000, Pahal.3G246000, Pahal.3G518200, Pahal.5G103000, Pahal.7G279700, Pahal.9G110600, Pahal.9G118300

MapMan bin: Protein modification > phosphorylation > CMGC protein kinase superfamily > protein kinase (DYRK)
Identifier: 18.4.3.3
Parent bin: Protein modification > phosphorylation > CMGC protein kinase superfamily
